Nucleotide metabolism > purines > phosphotransfers
Carpinus fangiana, MapMan bin assignment (PLAZA 5.0)

Identifier: 6.1.4
Parent bin: Nucleotide metabolism > purines
Child terms with annotated genes: Nucleotide metabolism > purines > phosphotransfers > adenylate kinase (9); Nucleotide metabolism > purines > phosphotransfers > guanylate kinase (3)

Nucleotide metabolism > purines > phosphotransfers > adenylate kinase (9):
Cfa001573, Cfa007247, Cfa009346, Cfa012981, Cfa017485, Cfa018845, Cfa018858, Cfa020877, Cfa026576

Nucleotide metabolism > purines > phosphotransfers > guanylate kinase (3):
- Cfa016843
- Cfa015560
- Cfa022053
